One subsystem of KBase model GCF_000970025.1, a genome-scale metabolic model of Methanosarcina barkeri MS: 10 reactions and 6 genes.
The model file names no subsystems; reactions are grouped by the subsystem or pathway that their identifiers have in BiGG, VMH, KEGG or MetaCyc, so a group may be only a fragment of its pathway.

- ATP + PAN <-> ADP + H+ + 4-phosphopantothenate in the cytosol. ATP:pantothenate 4'-phosphotransferase (EC 2.7.1.33), encoded by MSBRM_RS10110.
- CTP + L-Cysteine + 4-phosphopantothenate -> PPi + CMP + 2 H+ + (R)-4'-Phosphopantothenoyl-L-cysteine in the cytosol. (R)-4'-Phosphopantothenate:L-cysteine ligase (EC 6.3.2.5), encoded by coaBC [MSBRM_RS10115].
- H+ + (R)-4'-Phosphopantothenoyl-L-cysteine -> CO2 + Phosphopantetheine in the cytosol. N-[(R)-4'-Phosphopantothenoyl]-L-cysteine carboxy-lyase (EC 4.1.1.36), encoded by coaBC [MSBRM_RS10115].
- ATP + Phosphopantetheine <-> PPi + Dephospho-CoA in the cytosol. ATP:pantetheine-4'-phosphate adenylyltransferase (EC 2.7.7.3), encoded by MSBRM_RS10395.
- ATP + Dephospho-CoA -> ADP + CoA + H+ in the cytosol. ATP:dephospho-CoA 3'-phosphotransferase (EC 2.7.1.24), encoded by MSBRM_RS00125.
- 2 H+ + Phosphopantetheine + apo-ACP -> H2O + ACP in the cytosol. [Acyl-carrier-protein] 4'-pantetheine-phosphohydrolase (EC 3.1.4.14), no gene assigned.
- ATP + L-Cysteine + 4-phosphopantothenate -> PPi + AMP + 2 H+ + (R)-4'-Phosphopantothenoyl-L-cysteine in the cytosol. (R)-4'-Phosphopantothenate:L-cysteine ligase (EC 6.3.2.5, 6.3.2.51), encoded by coaBC [MSBRM_RS10115].
- NADP + Pantoate <-> NADPH + H+ + 2-Dehydropantoate in the cytosol. (R)-Pantoate:NADP+ 2-oxidoreductase (EC 1.1.1.169), encoded by ilvC [MSBRM_RS14500].
- NADPH + H+ + ALCTT <-> NADP + 2,3-Dihydroxy-isovalerate in the cytosol. 2,3-Dihydroxy-3-methylbutanoate:NADP+ oxidoreductase (isomerizing) (EC 1.1.1.86), encoded by ilvC [MSBRM_RS14500].
- 2,3-Dihydroxy-isovalerate -> H2O + 3-Methyl-2-oxobutanoate in the cytosol. 2,3-Dihydroxy-3-methylbutanoate hydro-lyase (EC 4.2.1.9), encoded by ilvD [MSBRM_RS12905] and ilvD [MSBRM_RS07155].

Genes: coaBC, ilvD, MSBRM_RS00125, MSBRM_RS10395, MSBRM_RS10110, ilvC

Subsystem: Pantothenate and CoA biosynthesis